Tetracycline biosynthesis - Actinacidiphila reveromycinica
KEGG pathway arev00253
Organism: Actinacidiphila reveromycinica (Prokaryotes > Bacteria > Actinomycetota > Actinacidiphila)
The steps and any description are KEGG's general ones. This genome's genes are matched to them by orthology.
Class: Metabolism > Metabolism of terpenoids and polyketides

Tetracyclines are aromatic polyketide antibiotics produced by Streptomyces species via type II polyketide synthases (PKSs). Tetracyclines contain a linear tetracyclic skeleton, which is formed from a malonamate starter unit and malonyl-CoA extender units through a common polyketide pathway. This diagram shows biosynthesis of naturally occurring tetracyclines (tetracycline, oxytetracycline and chlortetracycline) via a common intermediate anhydrotetracycline.

Reactions
  Pretetramid => 6-Methylpretetramide. S-Adenosyl-L-methionine + Pretetramid <=> S-Adenosyl-L-homocysteine + 6-Methylpretetramide (R09189, EC 2.1.1.-). Catalysed by C-methyltransferase: RVR_3357.
  Malonyl-CoA + Malonamoyl-[acyl-carrier protein] => 18-Carbamoyl-3,5,7,9,11,13,15,17-octaoxooctadecanoyl-[acp]. Malonamoyl-[acyl-carrier protein] + 8 Malonyl-CoA <=> 18-Carbamoyl-3,5,7,9,11,13,15,17-octaoxooctadecanoyl-[acp] + 8 CO2 + 8 CoA (R11516, EC 2.3.1.260). Catalysed by minimal PKS ketosynthase (KS/KS alpha): RVR_1655, RVR_2903, RVR_8894; minimal PKS chain-length factor (CLF/KS beta): RVR_1656, RVR_2904, RVR_8893; minimal PKS acyl carrier protein: RVR_1657, RVR_2905, RVR_8891.
  18-Carbamoyl-3,5,7,9,11,13,15,17-octaoxooctadecanoyl-[acp] => C-9 Reduced nonaketamide. 18-Carbamoyl-3,5,7,9,11,13,15,17-octaoxooctadecanoyl-[acp] + NADPH + H+ <=> C-9 Reduced nonaketamide + NADP+ (R06642, EC 1.1.1.-). Catalysed by ketoreductase: RVR_1658, RVR_2907, RVR_8889.

Compounds on the reference map, across all species
Malonyl-CoA; Malonyl-[acyl-carrier protein]; Anhydrotetracycline; 5a,11a-Dehydrotetracycline; Tetracycline; Chlortetracycline; Oxytetracycline; 4-Keto-anhydrotetracycline; 4-Hydroxy-6-methylpretetramide; 6-Methylpretetramide; 4-Amino-anhydrotetracycline; 18-Carbamoyl-3,5,7,9,11,13,15,17-octaoxooctadecanoyl-[acp]; C-9 Reduced nonaketamide; Nonaketamide monocyclic intermediate; Nonaketamide tricyclic intermediate; Pretetramid; 5a,11a-Dehydrooxytetracycline; 11a-Hydroxytetracycline; Malonamoyl-[acyl-carrier protein]; 11a-Hydroxyoxytetracycline; 11a-Hydroxy-7-chlortetracycline

Drugs
  Tetracycline (JAN/USP/INN); Chlortetracycline (INN)

Related pathways
  Biosynthesis of type II polyketide backbone
